A KEGG organism pathway
Organism: Mauremys reevesii (Reeves's turtle) (Eukaryotes > Animals > Reptiles > Testudines)
Derived from the reference map by orthology, which does not show that the pathway is active here.

[Reaction sequence 1]
Step 1: L-Glutamate => gamma-L-Glutamyl-L-cysteine. ATP + L-Glutamate + L-Cysteine <=> ADP + Orthophosphate + gamma-L-Glutamyl-L-cysteine (R00894, EC 6.3.2.2). Catalysed by glutamate---cysteine ligase catalytic subunit: GCLC (120401685); glutamate---cysteine ligase regulatory subunit: GCLM (120370857).
Step 2: gamma-L-Glutamyl-L-cysteine => Glutathione. ATP + gamma-L-Glutamyl-L-cysteine + Glycine <=> ADP + Orthophosphate + Glutathione (R00497, EC 6.3.2.3). Catalysed by glutathione synthase: GSS (120380564).

[Further reactions]
  gamma-L-Glutamyl-L-cysteine => L-Cysteine + 5-Oxoproline. gamma-L-Glutamyl-L-cysteine <=> 5-Oxoproline + L-Cysteine (R02743, EC 4.3.2.9). Catalysed by gamma-glutamylcyclotransferase: GGCT (120399512).
  5-Oxoproline => L-Glutamate. ATP + 5-Oxoproline + 2 H2O <=> ADP + Orthophosphate + L-Glutamate (R00251, EC 3.5.2.9). Catalysed by 5-oxoprolinase (ATP-hydrolysing): OPLAH (120396578).
  NADPH + Glutathione disulfide => NADP+ + Glutathione. 2 Glutathione + NADP+ <=> Glutathione disulfide + NADPH + H+ (R00115, EC 1.8.1.7). Catalysed by glutathione reductase (NADPH): GSR (120406248).
  Glutathione => Glutathione disulfide. Hydrogen peroxide + 2 Glutathione <=> Glutathione disulfide + 2 H2O (R00274, EC 1.11.1.9). Catalysed by glutathione peroxidase: GPX3 (120369727), GPX7 (120369899), GPX2 (120404522), GPX8 (120408630), GPX1 (120408942).
  Glutathione => Cys-Gly + L-Glutamate. Glutathione + H2O <=> Cys-Gly + L-Glutamate (R00494, EC 3.4.19.13). Catalysed by gamma-glutamyltranspeptidase / glutathione hydrolase: GGT7 (120381135), GGT6 (120407492); gamma-glutamyltranspeptidase / glutathione hydrolase / leukotriene-C4 hydrolase: GGT5 (120386107), GGT1 (120386245).
  Cys-Gly => Glycine + L-Cysteine. Cys-Gly + H2O <=> L-Cysteine + Glycine (R00899, EC 3.4.11.1, 3.4.11.2). Catalysed by aminopeptidase N: ANPEP (120373987); cytosol aminopeptidase: LAP3 (120406826).
  Glutathione + L-Amino acid => (5-L-Glutamyl)-L-amino acid + Cys-Gly. Glutathione + L-Amino acid <=> Cys-Gly + (5-L-Glutamyl)-L-amino acid (R01262, EC 2.3.2.2). Catalysed by gamma-glutamyltranspeptidase / glutathione hydrolase: GGT7, GGT6; gamma-glutamyltranspeptidase / glutathione hydrolase / leukotriene-C4 hydrolase: GGT5, GGT1.
  (5-L-Glutamyl)-L-amino acid <=> 5-Oxoproline + L-Amino acid (R03749, EC 4.3.2.9). Catalysed by gamma-glutamylcyclotransferase: GGCT.
  Glutathione => Glutathione disulfide. Insulin + 2 Glutathione <=> Reduced insulin + Glutathione disulfide (R02824, EC 1.8.4.2). Catalysed by protein-disulfide reductase (glutathione): TXNDC12 (120370626).
  Glutathione => Glutathione disulfide. Lipid hydroperoxide + 2 Glutathione <=> Lipid + Glutathione disulfide + 2 H2O (R03167, EC 1.11.1.12). Catalysed by phospholipid-hydroperoxide glutathione peroxidase: GPX4 (120391529).
  RX + Glutathione => R-S-Glutathione. RX + Glutathione <=> Halide + R-S-Glutathione (R03522, EC 2.5.1.18). Catalysed by glutathione S-transferase: MGST3 (120370351), MGST1 (120385669), 120386073, 120386074, 120386075, 120400388, 120400389, 120400390, 120400392, 120404742, 120404743, MGST2 (120405713), 120409374; prostaglandin-H2 D-isomerase / glutathione transferase: HPGDS (120406752); glutathione S-transferase kappa 1: GSTK1 (120405660); glutathione S-transferase P: GSTP1 (120402787); glutathione transferase: LANCL1 (120374844).
  R-S-Glutathione => R-S-Cysteinylglycine + L-Glutamate. R-S-Glutathione + H2O <=> R-S-Cysteinylglycine + L-Glutamate (R03916, EC 2.3.2.2). Catalysed by gamma-glutamyltranspeptidase / glutathione hydrolase: GGT7, GGT6; gamma-glutamyltranspeptidase / glutathione hydrolase / leukotriene-C4 hydrolase: GGT5, GGT1.
  R-S-Cysteinylglycine => S-Substituted L-cysteine + Glycine. R-S-Cysteinylglycine + H2O <=> S-Substituted L-cysteine + Glycine (R04951, EC 3.4.11.1, 3.4.11.2). Catalysed by aminopeptidase N: ANPEP; cytosol aminopeptidase: LAP3.
  Glutathione => Glutathione disulfide. Protein dithiol + Glutathione disulfide <=> Protein disulfide + 2 Glutathione (R03915, EC 1.8.4.2). Catalysed by protein-disulfide reductase (glutathione): TXNDC12.
  Glutathione <=> Cys-Gly + 5-Oxoproline (R11861, EC 4.3.2.7). Catalysed by glutathione-specific gamma-glutamylcyclotransferase: CHAC2 (120400245), CHAC1 (120402880).
  Glutathione => Glutathione disulfide. 2 Glutathione + ROOH <=> Glutathione disulfide + H2O + ROH (R12578, EC 1.11.1.27). Catalysed by peroxiredoxin 6: PRDX6 (120370834).
  Spermidine => Spermine. S-Adenosylmethioninamine + Spermidine <=> 5'-Methylthioadenosine + Spermine (R02869, EC 2.5.1.22). Catalysed by spermine synthase: SMS (120381777).
  Tryparedoxin => Tryparedoxin disulfide. 2'-Deoxyribonucleoside diphosphate + Tryparedoxin disulfide + H2O <=> Ribonucleoside diphosphate + Tryparedoxin (R08363, EC 1.17.4.1). Catalysed by ribonucleoside-diphosphate reductase subunit M1: RRM1 (120395561); ribonucleoside-diphosphate reductase subunit M2: RRM2B (120398588), RRM2 (120399984).
  Trypanothione => Trypanothione disulfide. 2'-Deoxyribonucleoside diphosphate + Trypanothione disulfide + H2O <=> Ribonucleoside diphosphate + Trypanothione (R08364, EC 1.17.4.1). Catalysed by ribonucleoside-diphosphate reductase subunit M1: RRM1; ribonucleoside-diphosphate reductase subunit M2: RRM2B, RRM2.
  NADP+ => NADPH. Isocitrate + NADP+ <=> 2-Oxoglutarate + CO2 + NADPH + H+ (R00267, EC 1.1.1.42). Catalysed by isocitrate dehydrogenase: IDH2 (120373337), IDH1 (120374292).
  NADP+ => NADPH. 6-Phospho-D-gluconate + NADP+ <=> D-Ribulose 5-phosphate + CO2 + NADPH + H+ (R01528, EC 1.1.1.44). Catalysed by 6-phosphogluconate dehydrogenase: PGD (120387804).
  NADP+ => NADPH. beta-D-Glucose 6-phosphate + NADP+ <=> D-Glucono-1,5-lactone 6-phosphate + NADPH + H+ (R02736, EC 1.1.1.363, 1.1.1.49). Catalysed by glucose-6-phosphate 1-dehydrogenase: G6PD (120388748).
  L-Ornithine => Putrescine. L-Ornithine <=> Putrescine + CO2 (R00670, EC 4.1.1.17). Catalysed by ornithine decarboxylase: AZIN2 (120389401), ODC1 (120401279).
  Putrescine => Spermidine. S-Adenosylmethioninamine + Putrescine <=> 5'-Methylthioadenosine + Spermidine (R01920, EC 2.5.1.16). Catalysed by spermidine synthase: SRM (120387853).
  Cadaverine => Aminopropylcadaverine. S-Adenosylmethioninamine + Cadaverine <=> 5'-Methylthioadenosine + Aminopropylcadaverine (R08359, EC 2.5.1.16). Catalysed by spermidine synthase: SRM.

The pathway described above: Glutathione metabolism - Mauremys reevesii (Reeves's turtle)
KEGG pathway mrv00480
Class: Metabolism > Metabolism of other amino acids

[Modules complete in this genome]
  Glutathione biosynthesis, glutamate => glutathione (M00118)
